Staphyloxanthin biosynthesis in Nocardioides marmotae

Class: Carotenoid biosynthesis. Proteins placed by automatic annotation (unreviewed entries).

Other members. Genes: GGQ22_11655 (A0A6I3JCA0)
